Pathway: D-Amino acid metabolism - Phocoena phocoena (harbor porpoise)
KEGG pathway pphc00470
Organism: Phocoena phocoena (harbor porpoise) (Eukaryotes > Animals > Mammals > Artiodactyla)
Derived from the reference map by orthology, which does not show that the pathway is active here.
Only part of this genome's gene assignments is listed here.
Class: Metabolism > Metabolism of other amino acids

[Reactions]
cis-4-Hydroxy-D-proline => 1-Pyrroline-4-hydroxy-2-carboxylate. cis-4-Hydroxy-D-proline + Oxygen <=> 1-Pyrroline-4-hydroxy-2-carboxylate + Hydrogen peroxide (R04221, EC 1.4.3.3). Catalysed by D-amino-acid oxidase: DAO (136132897).
D-Ornithine => 5-Amino-2-oxopentanoic acid. D-Ornithine + H2O + Oxygen <=> 5-Amino-2-oxopentanoic acid + Ammonia + Hydrogen peroxide (R02457, EC 1.4.3.3). Catalysed by D-amino-acid oxidase: DAO.
D-Arginine => 5-Guanidino-2-oxopentanoate. D-Arginine + H2O + Oxygen <=> 5-Guanidino-2-oxopentanoate + Ammonia + Hydrogen peroxide (R02923, EC 1.4.3.3). Catalysed by D-amino-acid oxidase: DAO.
D-Aspartate => Oxaloacetate. D-Aspartate + H2O + Oxygen <=> Oxaloacetate + Ammonia + Hydrogen peroxide (R00359, EC 1.4.3.1). Catalysed by D-aspartate oxidase: DDO (136131999).
D-Glutamine => D-Glutamate. D-Glutamine + H2O <=> D-Glutamate + Ammonia (R01579, EC 3.5.1.2). Catalysed by glutaminase: GLS (136126136), GLS2 (136131230).
D-Glutamate => 5-Oxo-D-proline. D-Glutamate <=> 5-Oxo-D-proline + H2O (R01583, EC 4.2.1.48). Catalysed by D-glutamate cyclase: DGLUCY (136118332).
L-Serine <=> D-Serine (R00589, EC 5.1.1.18). Catalysed by serine racemase: SRR (136138817).
D-Proline => 1-Pyrroline-2-carboxylate. D-Proline + Oxygen <=> 1-Pyrroline-2-carboxylate + Hydrogen peroxide (R02894, EC 1.4.3.3). Catalysed by D-amino-acid oxidase: DAO.
